Organism: Naumovozyma castellii. Proteins placed by automatic annotation (unreviewed entries).

Sub-pathway: N-acetyl-alpha-D-glucosamine 1-phosphate from alpha-D-glucosamine 6-phosphate (route I)
Step 1 of 2: glucosamine-phosphate N-acetyltransferase (EC 2.3.1.4). Genes: NCAS0C03940 (NCAS_0C03940, G0VD22)
  D-glucosamine 6-phosphate + acetyl-CoA = N-acetyl-D-glucosamine 6-phosphate + CoA + H(+) [RHEA:10292]
Step 2 of 2: phosphoacetylglucosamine mutase (EC 5.4.2.3). Genes: NCAS0F00200 (NCAS_0F00200, G0VG84)
  N-acetyl-alpha-D-glucosamine 1-phosphate = N-acetyl-D-glucosamine 6-phosphate [RHEA:23804]

Sub-pathway: alpha-D-glucosamine 6-phosphate from D-fructose 6-phosphate
Step 1 of 1: glutamine--fructose-6-phosphate transaminase (isomerizing) (EC 2.6.1.16). Genes: NCAS0A05750 (NCAS_0A05750, Q875Y2)
  D-fructose 6-phosphate + L-glutamine = D-glucosamine 6-phosphate + L-glutamate [RHEA:13237]

Pathway: UDP-N-acetyl-alpha-D-glucosamine biosynthesis (nucleotide-sugar biosynthesis) in Naumovozyma castellii.
